Phosphonate and phosphinate metabolism in Saccharomyces eubayanus
Subsystem of ecModel (Yeast-Species-GEMs, ec_Saccharomyces_eubayanus_GEM), a genome-scale metabolic model of Saccharomyces eubayanus. It holds 18 reactions and 4 genes.

- choline phosphate + CTP + H+ => CDP-choline + diphosphate in the cytoplasm. choline phosphate cytididyltransferase (EC 2.7.7.15), encoded by A0A0L8RJQ1_SACEU.
- CTP + H+ + O-phosphoethanolamine => CDP-ethanolamine + diphosphate in the cytoplasm. phosphoethanolamine cytidyltransferase (EC 2.7.7.14), encoded by A0A0L8RK14_SACEU.
- diglyceride (1-16:0, 2-16:1) + CDP-ethanolamine => H+ + CMP + phosphatidylethanolamine (1-16:0, 2-16:1) in the endoplasmic reticulum membrane. ethanolaminephosphotransferase (1-16:0, 2-16:1), ER membrane (EC 2.7.8.1, 2.7.8.2), encoded by A0A0L8RC70_SACEU or Saccharomyces_eubayanus@Seq_3668.
- diglyceride (1-16:1, 2-16:1) + CDP-ethanolamine => H+ + CMP + phosphatidylethanolamine (1-16:1, 2-16:1) in the endoplasmic reticulum membrane. ethanolaminephosphotransferase (1-16:1, 2-16:1), ER membrane (EC 2.7.8.1, 2.7.8.2), encoded by A0A0L8RC70_SACEU or Saccharomyces_eubayanus@Seq_3668.
- diglyceride (1-18:0, 2-16:1) + CDP-ethanolamine => H+ + CMP + phosphatidylethanolamine (1-18:0, 2-16:1) in the endoplasmic reticulum membrane. ethanolaminephosphotransferase (1-18:0, 2-16:1), ER membrane (EC 2.7.8.1, 2.7.8.2), encoded by A0A0L8RC70_SACEU or Saccharomyces_eubayanus@Seq_3668.
- diglyceride (1-18:1, 2-16:1) + CDP-ethanolamine => H+ + CMP + phosphatidylethanolamine (1-18:1, 2-16:1) in the endoplasmic reticulum membrane. ethanolaminephosphotransferase (1-18:1, 2-16:1), ER membrane (EC 2.7.8.1, 2.7.8.2), encoded by A0A0L8RC70_SACEU or Saccharomyces_eubayanus@Seq_3668.
- diglyceride (1-16:0, 2-18:1) + CDP-ethanolamine => H+ + CMP + phosphatidylethanolamine (1-16:0, 2-18:1) in the endoplasmic reticulum membrane. ethanolaminephosphotransferase (1-16:0, 2-18:1), ER membrane (EC 2.7.8.1, 2.7.8.2), encoded by A0A0L8RC70_SACEU or Saccharomyces_eubayanus@Seq_3668.
- diglyceride (1-16:1, 2-18:1) + CDP-ethanolamine => H+ + CMP + phosphatidylethanolamine (1-16:1, 2-18:1) in the endoplasmic reticulum membrane. ethanolaminephosphotransferase (1-16:1, 2-18:1), ER membrane (EC 2.7.8.1, 2.7.8.2), encoded by A0A0L8RC70_SACEU or Saccharomyces_eubayanus@Seq_3668.
- diglyceride (1-18:0, 2-18:1) + CDP-ethanolamine => H+ + CMP + phosphatidylethanolamine (1-18:0, 2-18:1) in the endoplasmic reticulum membrane. ethanolaminephosphotransferase (1-18:0, 2-18:1), ER membrane (EC 2.7.8.1, 2.7.8.2), encoded by A0A0L8RC70_SACEU or Saccharomyces_eubayanus@Seq_3668.
- diglyceride (1-18:1, 2-18:1) + CDP-ethanolamine => H+ + CMP + phosphatidylethanolamine (1-18:1, 2-18:1) in the endoplasmic reticulum membrane. ethanolaminephosphotransferase (1-18:1, 2-18:1), ER membrane (EC 2.7.8.1, 2.7.8.2), encoded by A0A0L8RC70_SACEU or Saccharomyces_eubayanus@Seq_3668.
- diglyceride (1-16:0, 2-16:1) + CDP-choline => H+ + CMP + phosphatidylcholine (1-16:0, 2-16:1) in the endoplasmic reticulum membrane. cholinephosphotransferase (1-16:0, 2-16:1), ER membrane (EC 2.7.8.1, 2.7.8.2), encoded by A0A0L8RC70_SACEU or Saccharomyces_eubayanus@Seq_3668.
- diglyceride (1-16:1, 2-16:1) + CDP-choline => H+ + CMP + phosphatidylcholine (1-16:1, 2-16:1) in the endoplasmic reticulum membrane. cholinephosphotransferase (1-16:1, 2-16:1), ER membrane (EC 2.7.8.1, 2.7.8.2), encoded by A0A0L8RC70_SACEU or Saccharomyces_eubayanus@Seq_3668.
- diglyceride (1-18:0, 2-16:1) + CDP-choline => H+ + CMP + phosphatidylcholine (1-18:0, 2-16:1) in the endoplasmic reticulum membrane. cholinephosphotransferase (1-18:0, 2-16:1), ER membrane (EC 2.7.8.1, 2.7.8.2), encoded by A0A0L8RC70_SACEU or Saccharomyces_eubayanus@Seq_3668.
- diglyceride (1-18:1, 2-16:1) + CDP-choline => H+ + CMP + phosphatidylcholine (1-18:1, 2-16:1) in the endoplasmic reticulum membrane. cholinephosphotransferase (1-18:1, 2-16:1), ER membrane (EC 2.7.8.1, 2.7.8.2), encoded by A0A0L8RC70_SACEU or Saccharomyces_eubayanus@Seq_3668.
- diglyceride (1-16:0, 2-18:1) + CDP-choline => H+ + CMP + phosphatidylcholine (1-16:0, 2-18:1) in the endoplasmic reticulum membrane. cholinephosphotransferase (1-16:0, 2-18:1), ER membrane (EC 2.7.8.1, 2.7.8.2), encoded by A0A0L8RC70_SACEU or Saccharomyces_eubayanus@Seq_3668.
- diglyceride (1-16:1, 2-18:1) + CDP-choline => H+ + CMP + phosphatidylcholine (1-16:1, 2-18:1) in the endoplasmic reticulum membrane. cholinephosphotransferase (1-16:1, 2-18:1), ER membrane (EC 2.7.8.1, 2.7.8.2), encoded by A0A0L8RC70_SACEU or Saccharomyces_eubayanus@Seq_3668.
- diglyceride (1-18:0, 2-18:1) + CDP-choline => H+ + CMP + phosphatidylcholine (1-18:0, 2-18:1) in the endoplasmic reticulum membrane. cholinephosphotransferase (1-18:0, 2-18:1), ER membrane (EC 2.7.8.1, 2.7.8.2), encoded by A0A0L8RC70_SACEU or Saccharomyces_eubayanus@Seq_3668.
- diglyceride (1-18:1, 2-18:1) + CDP-choline => H+ + CMP + phosphatidylcholine (1-18:1, 2-18:1) in the endoplasmic reticulum membrane. cholinephosphotransferase (1-18:1, 2-18:1), ER membrane (EC 2.7.8.1, 2.7.8.2), encoded by A0A0L8RC70_SACEU or Saccharomyces_eubayanus@Seq_3668.

Genes: A0A0L8RJQ1_SACEU, A0A0L8RK14_SACEU, A0A0L8RC70_SACEU, Saccharomyces_eubayanus@Seq_3668